L-arginine biosynthesis in Chromohalobacter marismortui

Class: Amino-acid biosynthesis. Proteins placed by automatic annotation (unreviewed entries).

Sub-pathway: N(2)-acetyl-L-ornithine from L-glutamate
Step 1 of 4: amino-acid N-acetyltransferase (EC 2.3.1.1). Genes: argA (C8E00_102414, A0A4R7NSB0)
  L-glutamate + acetyl-CoA = N-acetyl-L-glutamate + CoA + H(+) [RHEA:24292]
Step 1 of 4: amino-acid N-acetyltransferase (EC 2.3.1.1); glutamate N-acetyltransferase (EC 2.3.1.35). Genes: argJ (C8E00_103365, A0A4R7NQ03)
  L-glutamate + acetyl-CoA = N-acetyl-L-glutamate + CoA + H(+) [RHEA:24292]
  N(2)-acetyl-L-ornithine + L-glutamate = N-acetyl-L-glutamate + L-ornithine [RHEA:15349]
Step 2 of 4: acetylglutamate kinase (EC 2.7.2.8). Genes: argB (C8E00_10791, A0A4R7NIA0)
  N-acetyl-L-glutamate + ATP = N-acetyl-L-glutamyl 5-phosphate + ADP [RHEA:14629]
Step 3 of 4: N-acetyl-gamma-glutamyl-phosphate reductase (EC 1.2.1.38). Genes: argC (C8E00_105100, A0A4V3F3J7)
  N-acetyl-L-glutamate 5-semialdehyde + phosphate + NADP(+) = N-acetyl-L-glutamyl 5-phosphate + NADPH + H(+) [RHEA:21588]
Step 4 of 4: acetylornithine transaminase (EC 2.6.1.11). Genes: argD (C8E00_10894, A0A4R7NFJ7)
  N(2)-acetyl-L-ornithine + 2-oxoglutarate = N-acetyl-L-glutamate 5-semialdehyde + L-glutamate [RHEA:18049]

Sub-pathway: carbamoyl phosphate from bicarbonate
Step 1 of 1: carbamoyl-phosphate synthase (glutamine-hydrolyzing) (EC 6.3.5.5). Genes: carA (C8E00_11039, A0A4R7NEM7)
  hydrogencarbonate + L-glutamine + 2 ATP + H2O = carbamoyl phosphate + L-glutamate + 2 ADP + phosphate + 2 H(+) [RHEA:18633]
  L-glutamine + H2O = L-glutamate + NH4(+) [RHEA:15889]
Step 1 of 1: carbamoyl-phosphate synthase (glutamine-hydrolyzing) (EC 6.3.5.5); carbamoyl-phosphate synthase (ammonia) (EC 6.3.4.16). Genes: carB (C8E00_11038, A0A4R7NEN1)
  hydrogencarbonate + L-glutamine + 2 ATP + H2O = carbamoyl phosphate + L-glutamate + 2 ADP + phosphate + 2 H(+) [RHEA:18633]
  hydrogencarbonate + NH4(+) + 2 ATP = carbamoyl phosphate + 2 ADP + phosphate + 2 H(+) [RHEA:18029]

Sub-pathway: L-arginine from L-ornithine and carbamoyl phosphate
Step 2 of 3: argininosuccinate synthase (EC 6.3.4.5). Genes: argG (C8E00_103312, A0A4R7NPU8)
  L-citrulline + L-aspartate + ATP = 2-(N(omega)-L-arginino)succinate + AMP + diphosphate + H(+) [RHEA:10932]
Step 3 of 3: argininosuccinate lyase (EC 4.3.2.1). Genes: argH (C8E00_11065, A0A4R7NFT4)
  2-(N(omega)-L-arginino)succinate = fumarate + L-arginine [RHEA:24020]
